Metabolic network rhea_METHJ of Methanospirillum hungatei JF-1 (strain ATCC 27890 / DSM 864 / NBRC 100397 / JF-1): one group of reactions.

- 4-phosphopantoate--beta-alanine ligase: diphosphate + AMP + H(+) + (R)-4'-phosphopantothenate <=> ATP + beta-alanine + (R)-4-phosphopantoate [generic compartment 1]. Genes: MHUN_RS04350
- asparaginyl-tRNA synthase (glutamine-hydrolyzing): L-aspartyl-tRNA(Asn) + ATP + L-glutamine + H2O <=> ADP + L-glutamate + L-Asparaginyl-tRNA(Asn) + phosphate [generic compartment 1]. Genes: gatB
- glutaminyl-tRNA synthase (glutamine-hydrolyzing): L-glutamyl-tRNA(Gln) + ATP + L-glutamine + H2O <=> ADP + L-glutamate + L-Glutaminyl-tRNA(Gln) + phosphate [generic compartment 1]. Genes: gatA or gatB or gatE
- 7-cyano-7-deazaguanine synthase: ADP + H(+) + 7-cyano-7-carbaguanine + phosphate + H2O <=> ATP + NH4(+) + 7-carboxy-7-carbaguanine [generic compartment 1]. Genes: queC
- GMP synthase (glutamine-hydrolyzing): GMP + diphosphate + AMP + 2 H(+) + L-glutamate <=> XMP + ATP + L-glutamine + H2O [generic compartment 1]. Genes: MHUN_RS08300
- CTP synthase (glutamine hydrolyzing): UTP + ATP + NH4(+) <=> CTP + ADP + 2 H(+) + phosphate [generic compartment 1]. Genes: pyrG
- CTP synthase (glutamine hydrolyzing): UTP + ATP + L-glutamine + H2O <=> CTP + ADP + 2 H(+) + L-glutamate + phosphate [generic compartment 1]. Genes: pyrG
- argininosuccinate synthase: diphosphate + AMP + Argininosuccinic acid <=> L-aspartate + ATP + L-citrulline [generic compartment 1]. Genes: MHUN_RS00615
- carbamoyl-phosphate synthase (glutamine-hydrolyzing): hydrogencarbonate + 2 ATP + L-glutamine + H2O <=> 2 ADP + carbamoyl phosphate + 2 H(+) + L-glutamate + phosphate [generic compartment 1]. Genes: carB
- carbamoyl-phosphate synthase (ammonia): hydrogencarbonate + 2 ATP + NH4(+) <=> 2 ADP + carbamoyl phosphate + 2 H(+) + phosphate [generic compartment 1]. Genes: carB

Group: Ligases: forming carbon-nitrogen bonds (EC 6.3)
